N10-formyl-tetrahydrofolate biosynthesis in Saccharina japonica
Subsystem of sjapgem S.japonica carotenoid curated, a genome-scale metabolic model of Saccharina japonica. It holds 8 reactions and 15 genes.

1. 5-formyltetrahydrofolate cyclo-ligase
   an (6S)-N5-formyl-tetrahydrofolate + ATP -> ADP + phosphate + a 5,10-methenyltetrahydrofolate  (cytosol)
   Genes: (SJ19600) or (SJ02064)

2. methenyltetrahydrofolate cyclohydrolase
   a 5,10-methenyltetrahydrofolate + H2O <-> an N10-formyl-tetrahydrofolate + H+  (cytosol)
   Genes: (SJ11954) or (SJ17385) or (SJ10799) or (SJ12991)

3. methylenetetrahydrofolate dehydrogenase (NADP+)
   a 5,10-methylene-tetrahydrofolate + NADP+ <-> a 5,10-methenyltetrahydrofolate + NADPH  (cytosol)
   Genes: (SJ11954) or (SJ02922) or (SJ17385) or (SJ02262) or (SJ12991) or (SJ10799)

4. 5,10-methylenetetrahydrofolate reductase
   a 5,10-methylene-tetrahydrofolate + NADH + H+ -> a 5-methyltetrahydrofolate + NAD+  (cytosol)
   Genes: (SJ00407) or (SJ09591) or (SJ19532)

5. methionine synthase
   L-homocysteine + a 5-methyltetrahydrofolate -> L-methionine + a tetrahydrofolate  (cytosol)
   Genes: SJ03226

6. 5,10-methylenetetrahydrofolate:glycine hydroxymethyltransferase
   a tetrahydrofolate + L-serine <-> glycine + a 5,10-methylene-tetrahydrofolate + H2O  (cytosol)
   Genes: (SJ15530) or (SJ03668)

7. thymidylate synthase
   a 5,10-methylene-tetrahydrofolate + dUMP -> dTMP + a 7,8-dihydrofolate  (cytosol)
   Genes: SJ19601

8. dihydrofolate reductase
   a 7,8-dihydrofolate + NADPH + H+ -> a tetrahydrofolate + NADP+  (cytosol)
   Genes: (SJ11954) or (SJ19601) or (SJ02922) or (SJ17385)